Isopentenyl diphosphate biosynthesis via DXP pathway in Dethiosulfatarculus sandiegensis

Class: Isoprenoid biosynthesis. Proteins placed by automatic annotation (unreviewed entries).

Sub-pathway: isopentenyl diphosphate from 1-deoxy-D-xylulose 5-phosphate
Step 1 of 6: 1-deoxy-D-xylulose-5-phosphate reductoisomerase (EC 1.1.1.267). Genes: dxr (X474_21365, A0A0D2GB35)
  2-C-methyl-D-erythritol 4-phosphate + NADP(+) = 1-deoxy-D-xylulose 5-phosphate + NADPH + H(+) [RHEA:13717]
Step 3 of 6: 4-(cytidine 5'-diphospho)-2-C-methyl-D-erythritol kinase (EC 2.7.1.148). Genes: ispE (X474_01030, A0A0D2JJQ7)
  4-CDP-2-C-methyl-D-erythritol + ATP = 4-CDP-2-C-methyl-D-erythritol 2-phosphate + ADP + H(+) [RHEA:18437]
Step 4 of 6: 2-C-methyl-D-erythritol 2,4-cyclodiphosphate synthase (EC 4.6.1.12); 2-C-methyl-D-erythritol 4-phosphate cytidylyltransferase (EC 2.7.7.60). Genes: ispDF (X474_17500, A0A0D2JTH9)
  4-CDP-2-C-methyl-D-erythritol 2-phosphate = 2-C-methyl-D-erythritol 2,4-cyclic diphosphate + CMP [RHEA:23864]
  2-C-methyl-D-erythritol 4-phosphate + CTP + H(+) = 4-CDP-2-C-methyl-D-erythritol + diphosphate [RHEA:13429]
Step 5 of 6: (E)-4-hydroxy-3-methylbut-2-enyl-diphosphate synthase (flavodoxin) (EC 1.17.7.3). Genes: ispG (X474_11175, A0A0D2HSU2)
  (2E)-4-hydroxy-3-methylbut-2-enyl diphosphate + oxidized [flavodoxin] + H2O + 2 H(+) = 2-C-methyl-D-erythritol 2,4-cyclic diphosphate + reduced [flavodoxin] [RHEA:43604]
Step 6 of 6: 4-hydroxy-3-methylbut-2-enyl diphosphate reductase (EC 1.17.7.4). Genes: ispH (X474_15105, A0A0D2GE02)
  dimethylallyl diphosphate + 2 oxidized [2Fe-2S]-[ferredoxin] + H2O = (2E)-4-hydroxy-3-methylbut-2-enyl diphosphate + 2 reduced [2Fe-2S]-[ferredoxin] + 2 H(+) [RHEA:24825]
  isopentenyl diphosphate + 2 oxidized [2Fe-2S]-[ferredoxin] + H2O = (2E)-4-hydroxy-3-methylbut-2-enyl diphosphate + 2 reduced [2Fe-2S]-[ferredoxin] + 2 H(+) [RHEA:24488]
